Organism: Methanothrix thermoacetophila PT. Proteins placed by automatic annotation (unreviewed entries).

Sub-pathway: (S)-dihydroorotate from bicarbonate
Step 1 of 3: carbamoyl-phosphate synthase (glutamine-hydrolyzing) (EC 6.3.5.5); glutaminase (EC 3.5.1.2). Genes: carA (Mthe_1255, A0B8L0)
  hydrogencarbonate + L-glutamine + 2 ATP + H2O = carbamoyl phosphate + L-glutamate + 2 ADP + phosphate + 2 H(+) [RHEA:18633]
  L-glutamine + H2O = L-glutamate + NH4(+) [RHEA:15889]
Step 3 of 3: dihydroorotase (EC 3.5.2.3). Genes: pyrC (Mthe_1113, A0B872)
  (S)-dihydroorotate + H2O = N-carbamoyl-L-aspartate + H(+) [RHEA:24296]

Sub-pathway: orotate from (S)-dihydroorotate (NAD(+) route)
Step 1 of 1: dihydroorotate dehydrogenase (NAD(+)) (EC 1.3.1.14). Genes: pyrD (Mthe_0450, A0B6B7)
  (S)-dihydroorotate + NAD(+) = orotate + NADH + H(+) [RHEA:13513]
  (S)-dihydroorotate + A = orotate + AH2 [RHEA:18073]

Sub-pathway: UMP from orotate
Step 1 of 2: orotate phosphoribosyltransferase (EC 2.4.2.10). Genes: pyrE (Mthe_1305, A0B8Q9)
  orotidine 5'-phosphate + diphosphate = orotate + 5-phospho-alpha-D-ribose 1-diphosphate [RHEA:10380]
Step 2 of 2: orotidine-5'-phosphate decarboxylase (EC 4.1.1.23). Genes: pyrF (Mthe_0629, A0B6U6)
  orotidine 5'-phosphate + H(+) = UMP + CO2 [RHEA:11596]

Pathway: UMP biosynthesis via de novo pathway (pyrimidine metabolism) in Methanothrix thermoacetophila PT.
